Organism: Theobroma cacao

Inferred computationally, by protein orthology, from the curated rice pathway; names of forms and residue numbers follow that pathway's proteins.

Steps (the source gives no order; links and order are inferred where one step's product is used by another):

1. Synthesis of SAM
Equation: L-Met + H2O + ATP -> PPi + AdoMet + Pi
Compartment: cytosol
Catalysed by: TCM_004913, methionine adenosyltransferase activity (EC 2.5.1.6)
Where:
  L-Met = L-methionine zwitterion
  AdoMet = S-adenosyl-L-methionine zwitterion
Leads to: step 2

2. Synthesis of nicotianamine
Equation: AdoMet -> 5'-methylthioadenosine + nicotianamine
Compartment: cytosol
Catalysed by: Homologues of NAS2, nicotianamine synthase activity (EC 2.5.1.43)
Where:
  5'-methylthioadenosine = 5'-S-methyl-5'-thioadenosine
  nicotianamine = (S,S,S)-nicotianamine
  Homologues of NAS2 = any of TCM_021349, TCM_026765, TCM_038944

Participating genes (4): TCM_004913, TCM_021349, TCM_026765, TCM_038944

These steps make up the pathway: Mugineic acid biosynthesis
Plant Reactome R-TCA-9025754

Parent pathway: Response to iron deficiency